D-ribose degradation in Rosa chinensis

Class: Carbohydrate metabolism. Proteins placed by automatic annotation (unreviewed entries).

Sub-pathway: D-ribose 5-phosphate from beta-D-ribopyranose
Step 2 of 2: ribokinase (EC 2.7.1.15). Genes: RchiOBHm_Chr5g0028951 (A0A2P6Q9I1)
  D-ribose + ATP = D-ribose 5-phosphate + ADP + H(+) [RHEA:13697]
